MapMan bin: Secondary metabolism > terpenoids > carotenoid biosynthesis > xanthophylls > carotenoid hydroxylase activities > carotenoid beta-ring hydroxylase (BCH)
Species: Marchantia polymorpha
Database: MapMan bin assignment (PLAZA 5.0)
Identifier: 9.1.6.2.1.1
Parent bin: Secondary metabolism > terpenoids > carotenoid biosynthesis > xanthophylls > carotenoid hydroxylase activities

Genes assigned to this bin (1):
- Mapoly0015s0152
